Pentose and glucuronate interconversion in Spirosoma agri

Class: Carbohydrate metabolism. Proteins placed by automatic annotation (unreviewed entries).

Member: mannonate dehydratase (EC 4.2.1.8). Genes: uxuA (GK091_07365, A0A6M0IG18), uxuA (GK091_18955, A0A6M0IMC4)
  D-mannonate = 2-dehydro-3-deoxy-D-gluconate + H2O [RHEA:20097]
Member: glucuronate isomerase (EC 5.3.1.12). Genes: uxaC (GK091_07370, A0A6M0IEI4)
  aldehydo-D-galacturonate = keto-D-tagaturonate [RHEA:27702]
  D-glucuronate = D-fructuronate [RHEA:13049]
